4-aminobutanoate degradation IV

Organism: Humulus lupulus
Source: HopCyc enzyme list, placed on PMN pathways by enzyme name (computationally predicted pathway/genome database)

Steps:
1. 4-aminobutanoate + pyruvate => succinate semialdehyde + L-alanine (EC 2.6.1.96; RXN-6902)
   enzyme: gamma aminobutyrate transaminase, encoded by 000039F.G38
2. succinate semialdehyde + H2O + NAD+ => succinate + NADH + 2 H+ (EC 1.2.1.24; SUCCINATE-SEMIALDEHYDE-DEHYDROGENASE-RXN)
   enzyme: succinate semialdehyde dehydrogenase (NAD+), encoded by 007860F.G2, 000092F.G65

Genes (3): 000039F.G38, 007860F.G2, 000092F.G65

Identifier: PWY-6473
Synonyms: GABA metabolism during fruit ripening; 4-aminobutyrate degradation IV; 4-aminobutanoic acid degradation IV
Pathway class: 4-Aminobutanoate Degradation
Evidence in the reference record: computational

Summary (from the reference record of this pathway):
General background: 4-aminobutyrate (syn. γ-aminobutyrate - GABA), a non-protein amino acid represents an important component of the free amino acid pool in plants [PMID 10529826]. It has been demonstrated that GABA is involved in many physiological incidents in plants such as stress protection, contribution to C:N balance, regulation of cytosolic pH, defense against pathogens, and a role of osmoregulation in the cell (for comprehensive review see [PMID 15003233]. In addition a new role has been attributed to GABA, the role of a signaling compound involved in plant glutamate regulation [PMID 14624837] [PMID 15003233]. About the pathway: The degradation of γ:-aminobutyrate (also referred to as GABA shunt) comprises basically three enzymatic steps, a decarboyxlation step from glutamate (compare L-glutamate degradation IV), a transamination step that converts GABA into succinic semialdehyde followed by a dehydrogenase that forms succinate. Succinate than may enter the TCA cycle II (plants and fungi) which is a central component of carbohydrate metabolism. The following enzyme, succinic semialdehyde dehydrogenase (SSADH) can catalyze the turnover of the semialdehyde to succinate either using NAD or NADP as cofactors. So far only the NAD-dependent succinic semialdehyde dehydrogenase has been identified and characterized in <Arabidopsis thaliana [PMID 12740438] [PMID 10517851]. Arabiodpsis mutants deficient in SSADH are characterized by the accumulation of reactive oxygen intermediates (ROI) that causes necrotic lesions and dwarfism. Moreover these plants accumulate γ-hydroxybutyrate a side product which may be the reason for observed aberrant phenotypes indicating a possible relationship between GABA shunt and the occurrence of ROI [PMID 15642352]. About This Pathway 4-aminobutanoate is a neurotransmitter inhibitor and is known to lower the blood pressure in humans [PMID 12627188]. The foods containing 4-aminobutanoate or GABA receives a lot of attention due to their known human health benefits. Wheat germ, wine and chocolate are some of the food products containing 4-aminobutanoate. Several plants synthesize GABA under stress conditions such as anaerobic conditions, low pH, low or high temperatures, darkness, and mechanical manipulation. GABA in plants provides protection against oxidative stress, and is also involved in pollen growth and development. Solanum lycopersicum plants have relatively higher levels of GABA [PMID 17955994], the molecular mechanism underlying GABA accumulation and catabolism is only now being revealed with several enzymes in this pathways being cloned and characterized [PMID 18713763]. It is currently assumed that the main GABA transaminase in plants utilizes pyruvate rather than 2-ketoglutarate. In Arabidopsis thaliana, only the AT3G22200-LER gene, which encodes a pyruvate-dependent transminase (GABA-TP), have been isolated. In an in vitro study, recombinant Arabidopsis GABA-TP used pyruvate and glyoxylate but not 2;-ketoglutarate as an amine acceptor. The GABA contents in flowers of an Arabidopsis GABA-TP-disrupted mutant were 100-fold higher than those measured in wild-type plants [PMID 12859897]. Transaminase activity has also been studied in soybean seeds, rice roots, tobacco leaves, radish mature leaves, tomato leaves and potato tubers, and in all of these cases, pyruvate-dependent activities were 1.2-19 times higher than 2-ketoglutarate-dependent activities [PMID 16658005, 16663565]. The dehydrogenases studied from plants so far appear to prefer NAD [PMID 18713763].
